A KEGG organism pathway
Organism: Urbifossiella limnaea (Prokaryotes > Bacteria > Planctomycetota > Urbifossiella)
The steps and any description are KEGG's general ones. This genome's genes are matched to them by orthology.
Only part of this genome's gene assignments is listed here.

Reaction sequence 1 (genes listed for only part of it)
1) L-Leucine <=> 4-Methyl-2-oxopentanoate. L-Leucine + 2-Oxoglutarate <=> 4-Methyl-2-oxopentanoate + L-Glutamate (R01090, EC 2.6.1.42). Catalysed by branched-chain amino acid aminotransferase: ilvE_1 (ETAA1_08060), ilvE_2 (ETAA1_20910), ETAA1_54180.
2) 4-Methyl-2-oxopentanoate + Enzyme N6-(lipoyl)lysine => [Dihydrolipoyllysine-residue (2-methylpropanoyl)transferase] S-(3-methylbutanoyl)dihydrolipoyllysine. 4-Methyl-2-oxopentanoate + Thiamin diphosphate <=> 3-Methyl-1-hydroxybutyl-ThPP + CO2 (R07601, EC 1.2.4.4). Catalysed by 2-oxoisovalerate dehydrogenase E1 component subunit alpha: bfmBAA (ETAA1_52530); 2-oxoisovalerate dehydrogenase E1 component subunit beta: bfmBAB (ETAA1_20720); 2-oxoisovalerate dehydrogenase E1 component: acoA_1 (ETAA1_05100). Then: 3-Methyl-1-hydroxybutyl-ThPP + Enzyme N6-(lipoyl)lysine <=> [Dihydrolipoyllysine-residue (2-methylpropanoyl)transferase] S-(3-methylbutanoyl)dihydrolipoyllysine + Thiamin diphosphate (R07602, EC 1.2.4.4). Catalysed by 2-oxoisovalerate dehydrogenase E1 component subunit alpha: bfmBAA; 2-oxoisovalerate dehydrogenase E1 component subunit beta: bfmBAB; 2-oxoisovalerate dehydrogenase E1 component: acoA_1.
3) [Dihydrolipoyllysine-residue (2-methylpropanoyl)transferase] S-(3-methylbutanoyl)dihydrolipoyllysine => 3-Methylbutanoyl-CoA + Enzyme N6-(dihydrolipoyl)lysine. 3-Methylbutanoyl-CoA + Enzyme N6-(dihydrolipoyl)lysine <=> CoA + [Dihydrolipoyllysine-residue (2-methylpropanoyl)transferase] S-(3-methylbutanoyl)dihydrolipoyllysine (R04097, EC 2.3.1.168). Catalysed by 2-oxoisovalerate dehydrogenase E2 component (dihydrolipoyl transacylase): pdhC (ETAA1_42850).
4) Enzyme N6-(dihydrolipoyl)lysine => Enzyme N6-(lipoyl)lysine. Enzyme N6-(dihydrolipoyl)lysine + NAD+ <=> Enzyme N6-(lipoyl)lysine + NADH + H+ (R07618, EC 1.8.1.4). Catalysed by dihydrolipoyl dehydrogenase: lpdA (ETAA1_10220), lpd (ETAA1_49820).
5) From the product of step 3: 3-Methylbutanoyl-CoA => 3-Methylcrotonyl-CoA. Reaction R04095.
6) 3-Methylcrotonyl-CoA => 3-Methylglutaconyl-CoA. Reaction R04138.
7) 3-Methylglutaconyl-CoA <=> (S)-3-Hydroxy-3-methylglutaryl-CoA. (S)-3-Hydroxy-3-methylglutaryl-CoA <=> 3-Methylglutaconyl-CoA + H2O (R02085, EC 4.2.1.18). Catalysed by methylglutaconyl-CoA hydratase: echA8 (ETAA1_52150).
8) (S)-3-Hydroxy-3-methylglutaryl-CoA => Acetoacetate. Reaction R01360.

Further reactions
  3-Methyl-2-oxobutanoic acid + Thiamin diphosphate => 2-Methyl-1-hydroxypropyl-ThPP. 3-Methyl-2-oxobutanoic acid + Thiamin diphosphate <=> 2-Methyl-1-hydroxypropyl-ThPP + CO2 (R07599, EC 1.2.4.4). Catalysed by 2-oxoisovalerate dehydrogenase E1 component subunit alpha: bfmBAA; 2-oxoisovalerate dehydrogenase E1 component subunit beta: bfmBAB; 2-oxoisovalerate dehydrogenase E1 component: acoA_1.
  2-Methyl-1-hydroxypropyl-ThPP + Enzyme N6-(lipoyl)lysine <=> [Dihydrolipoyllysine-residue (2-methylpropanoyl)transferase] S-(2-methylpropanoyl)dihydrolipoyllysine + Thiamin diphosphate (R07600, EC 1.2.4.4). Catalysed by 2-oxoisovalerate dehydrogenase E1 component subunit alpha: bfmBAA; 2-oxoisovalerate dehydrogenase E1 component subunit beta: bfmBAB; 2-oxoisovalerate dehydrogenase E1 component: acoA_1.
  (S)-3-Methyl-2-oxopentanoic acid + Thiamin diphosphate => 2-Methyl-1-hydroxybutyl-ThPP. (S)-3-Methyl-2-oxopentanoic acid + Thiamin diphosphate <=> 2-Methyl-1-hydroxybutyl-ThPP + CO2 (R07603, EC 1.2.4.4). Catalysed by 2-oxoisovalerate dehydrogenase E1 component subunit alpha: bfmBAA; 2-oxoisovalerate dehydrogenase E1 component subunit beta: bfmBAB; 2-oxoisovalerate dehydrogenase E1 component: acoA_1.
  Enzyme N6-(lipoyl)lysine + 2-Methyl-1-hydroxybutyl-ThPP => [Dihydrolipoyllysine-residue (2-methylpropanoyl)transferase] S-(2-methylbutanoyl)dihydrolipoyllysine + Thiamin diphosphate. 2-Methyl-1-hydroxybutyl-ThPP + Enzyme N6-(lipoyl)lysine <=> [Dihydrolipoyllysine-residue (2-methylpropanoyl)transferase] S-(2-methylbutanoyl)dihydrolipoyllysine + Thiamin diphosphate (R07604, EC 1.2.4.4). Catalysed by 2-oxoisovalerate dehydrogenase E1 component subunit alpha: bfmBAA; 2-oxoisovalerate dehydrogenase E1 component subunit beta: bfmBAB; 2-oxoisovalerate dehydrogenase E1 component: acoA_1.
  [Dihydrolipoyllysine-residue (2-methylpropanoyl)transferase] S-(2-methylbutanoyl)dihydrolipoyllysine => (S)-2-Methylbutanoyl-CoA + Enzyme N6-(dihydrolipoyl)lysine. (S)-2-Methylbutanoyl-CoA + Enzyme N6-(dihydrolipoyl)lysine <=> CoA + [Dihydrolipoyllysine-residue (2-methylpropanoyl)transferase] S-(2-methylbutanoyl)dihydrolipoyllysine (R03174, EC 2.3.1.168). Catalysed by 2-oxoisovalerate dehydrogenase E2 component (dihydrolipoyl transacylase): pdhC.
  2-Methylbut-2-enoyl-CoA => (2S,3S)-3-Hydroxy-2-methylbutanoyl-CoA. (2S,3S)-3-Hydroxy-2-methylbutanoyl-CoA <=> 2-Methylbut-2-enoyl-CoA + H2O (R04204, EC 4.2.1.17). Catalysed by 3-hydroxyacyl-CoA dehydrogenase / enoyl-CoA hydratase / 3-hydroxybutyryl-CoA epimerase: fadJ_1 (ETAA1_11550).
  (2S,3S)-3-Hydroxy-2-methylbutanoyl-CoA <=> 2-Methylacetoacetyl-CoA. (2S,3S)-3-Hydroxy-2-methylbutanoyl-CoA + NAD+ <=> 2-Methylacetoacetyl-CoA + NADH + H+ (R04203, EC 1.1.1.35). Catalysed by 3-hydroxyacyl-CoA dehydrogenase / enoyl-CoA hydratase / 3-hydroxybutyryl-CoA epimerase: fadJ_1.
  Acetyl-CoA <=> Acetoacetyl-CoA. 2 Acetyl-CoA <=> CoA + Acetoacetyl-CoA (R00238, EC 2.3.1.9). Catalysed by acetyl-CoA C-acetyltransferase: thlA (ETAA1_44570).
  [Dihydrolipoyllysine-residue (2-methylpropanoyl)transferase] S-(2-methylpropanoyl)dihydrolipoyllysine => 2-Methylpropanoyl-CoA + Enzyme N6-(dihydrolipoyl)lysine. 2-Methylpropanoyl-CoA + Enzyme N6-(dihydrolipoyl)lysine <=> CoA + [Dihydrolipoyllysine-residue (2-methylpropanoyl)transferase] S-(2-methylpropanoyl)dihydrolipoyllysine (R02662, EC 2.3.1.168). Catalysed by 2-oxoisovalerate dehydrogenase E2 component (dihydrolipoyl transacylase): pdhC.
  2-Methylprop-2-enoyl-CoA => (S)-3-Hydroxyisobutyryl-CoA. 2-Methylprop-2-enoyl-CoA + H2O <=> (S)-3-Hydroxyisobutyryl-CoA (R04224, EC 4.2.1.17). Catalysed by 3-hydroxyacyl-CoA dehydrogenase / enoyl-CoA hydratase / 3-hydroxybutyryl-CoA epimerase: fadJ_1.
  (S)-Methylmalonate semialdehyde => Methylmalonate. (S)-Methylmalonate semialdehyde + NAD+ + H2O <=> Methylmalonate + NADH + H+ (R03869, EC 1.2.1.3). Catalysed by aldehyde dehydrogenase (NAD+): aldHT (ETAA1_24920), betB (ETAA1_52020).
  3-Methylcrotonyl-CoA <=> 3-Hydroxyisovaleryl-CoA. 3-Hydroxyisovaleryl-CoA <=> 3-Methylcrotonyl-CoA + H2O (R04137, EC 4.2.1.17). Catalysed by 3-hydroxyacyl-CoA dehydrogenase / enoyl-CoA hydratase / 3-hydroxybutyryl-CoA epimerase: fadJ_1.
  L-Valine <=> 3-Methyl-2-oxobutanoic acid. L-Valine + 2-Oxoglutarate <=> 3-Methyl-2-oxobutanoic acid + L-Glutamate (R01214, EC 2.6.1.42). Catalysed by branched-chain amino acid aminotransferase: ilvE_1, ilvE_2, ETAA1_54180.
  L-Isoleucine <=> (S)-3-Methyl-2-oxopentanoic acid. L-Isoleucine + 2-Oxoglutarate <=> (S)-3-Methyl-2-oxopentanoic acid + L-Glutamate (R02199, EC 2.6.1.42). Catalysed by branched-chain amino acid aminotransferase: ilvE_1, ilvE_2, ETAA1_54180.
  L-3-Aminoisobutanoate <=> (S)-Methylmalonate semialdehyde. L-3-Aminoisobutanoate + 2-Oxoglutarate <=> (S)-Methylmalonate semialdehyde + L-Glutamate (R04188, EC 2.6.1.22). Catalysed by 4-aminobutyrate aminotransferase / (S)-3-amino-2-methylpropionate transaminase / 5-aminovalerate transaminase: davT_2 (ETAA1_30920).

Name of this pathway: Valine, leucine and isoleucine degradation - Urbifossiella limnaea
KEGG pathway uli00280
Class: Metabolism > Amino acid metabolism
